Menaquinone biosynthesis in Saccharicrinis carchari

Class: Quinol/quinone metabolism. Proteins placed by automatic annotation (unreviewed entries).

Sub-pathway: menaquinol from 1,4-dihydroxy-2-naphthoate
Step 1 of 2: 1,4-dihydroxy-2-naphthoate polyprenyltransferase (EC 2.5.1.74). Genes: menA (SAMN06265379_11026, A0A521ERF5)
  an all-trans-polyprenyl diphosphate + 1,4-dihydroxy-2-naphthoate + H(+) = a 2-demethylmenaquinol + CO2 + diphosphate [RHEA:26478]
Step 2 of 2: demethylmenaquinone methyltransferase (EC 2.1.1.163). Genes: menG (SAMN06265379_107148, A0A521E314)
  a 2-demethylmenaquinol + S-adenosyl-L-methionine = a menaquinol + S-adenosyl-L-homocysteine + H(+) [RHEA:42640]

Not placed at a step:
Member: 2-succinyl-5-enolpyruvyl-6-hydroxy-3-cyclohexene-1-carboxylic-acid synthase (EC 2.2.1.9). Genes: menD (SAMN06265379_10454, A0A521D157)
  isochorismate + 2-oxoglutarate + H(+) = 5-enolpyruvoyl-6-hydroxy-2-succinyl-cyclohex-3-ene-1-carboxylate + CO2 [RHEA:25593]
Member: 1,4-dihydroxy-2-naphthoyl-CoA synthase (EC 4.1.3.36). Genes: menB (SAMN06265379_10453, A0A521CYY0)
  2-succinylbenzoyl-CoA + H(+) = 1,4-dihydroxy-2-naphthoyl-CoA + H2O [RHEA:26562]
